Regulation of CDH11 Expression and Function

Organism: Rattus norvegicus
Source: Reactome R-RNO-9759475; GO: regulation of cell-cell adhesion mediated by cadherin (GO:2000047)

Inferred computationally, by protein orthology, from the curated human pathway; names of forms and residue numbers follow that pathway's proteins.

Part of: Regulation of Expression and Function of Type II Classical Cadherins
Child pathways:
- Regulation of CDH11 function
- Regulation of CDH11 gene transcription

PMID: 19836380, 16525026, 22284184, 10320525, 26565555, 23239231, 10760957, 18594386, 34731044, 24810778, 24003087, 24130169, 21990376, 25794160, 29642003, 16793922, 29269046, 35416252, 31508202, 14730344, 23916685, 32234673, 25466890, 21481793, 28660896, 22227038, 33248299, 23657489, 32393826, 33442417, 23497265, 29296180, 10933223, 29417701, 9890746, 30538046, 22765916, 32463580, 28740178, 24648356, 35197532, 14625392, 16430777, 23951053, 15699330, 11967021, 8163513, 33271553, 20193004, 19002500, 27574697, 28115292, 25771201, 24917820, 30509494, 29110486, 25546151

Genes (sub-pathways included) (10): A0A8I5ZUZ5, Adam19, Amot, Angptl4, Cdh11, Ctnnb1, Ctnnd1, Jup, Sp1, Zeb2